Taurine and hypotaurine metabolism - Actinobacillus genomosp. 1
KEGG pathway agp00430
Organism: Actinobacillus genomosp. 1 (Prokaryotes > Bacteria > other Gammaproteobacteria > Actinobacillus)
Derived from the reference map by orthology, which does not show that the pathway is active here.
Class: Metabolism > Metabolism of other amino acids

Phosphate acetyltransferase-acetate kinase pathway, acetyl-CoA => acetate (module M00579, complete in this genome)
(1) Acetyl-CoA <=> Acetyl phosphate. Acetyl-CoA + Orthophosphate <=> CoA + Acetyl phosphate (R00230, EC 2.3.1.8). Catalysed by phosphate acetyltransferase: pta (NYR63_03315).
(2) Acetyl phosphate <=> Acetate. ATP + Acetate <=> ADP + Acetyl phosphate (R00315, EC 2.7.2.1). Catalysed by acetate kinase: NYR63_03320.

Modules complete in this genome
* Phosphate acetyltransferase-acetate kinase pathway, acetyl-CoA => acetate (M00579)
